Riboflavin metabolism - Streptomyces tendae
KEGG pathway stee00740
Organism: Streptomyces tendae (Prokaryotes > Bacteria > Actinomycetota > Streptomyces)
Derived from the reference map by orthology, which does not show that the pathway is active here.
Only part of this genome's gene assignments is listed here.
Class: Metabolism > Metabolism of cofactors and vitamins

[Reactions]
GTP => 2,5-Diamino-6-(5-phospho-D-ribosylamino)pyrimidin-4(3H)-one. GTP + 4 H2O <=> Formate + 2,5-Diamino-6-(5-phospho-D-ribosylamino)pyrimidin-4(3H)-one + 2 Orthophosphate (R00425, EC 3.5.4.25). Catalysed by GTP cyclohydrolase II: ribA (F3L20_14535); 3,4-dihydroxy 2-butanone 4-phosphate synthase / GTP cyclohydrolase II: F3L20_10635.
D-Ribulose 5-phosphate => L-3,4-Dihydroxybutan-2-one 4-phosphate. D-Ribulose 5-phosphate <=> L-3,4-Dihydroxybutan-2-one 4-phosphate + Formate (R07281, EC 4.1.99.12). Catalysed by 3,4-dihydroxy 2-butanone 4-phosphate synthase / GTP cyclohydrolase II: F3L20_10635.
